Organism: Oropetium thomaeum
Source: PlantRegMap
Method: promoter scan with the factor's binding motif, no further support

Genes with the motif in their promoter (520):
Oropetium_20150105_00204, Oropetium_20150105_00222, Oropetium_20150105_00223, Oropetium_20150105_00224, Oropetium_20150105_00259, Oropetium_20150105_00357, Oropetium_20150105_00358, Oropetium_20150105_00375, Oropetium_20150105_00445, Oropetium_20150105_00598, Oropetium_20150105_00619, Oropetium_20150105_00646, Oropetium_20150105_00783, Oropetium_20150105_00795, Oropetium_20150105_00824, Oropetium_20150105_00830, Oropetium_20150105_00949, Oropetium_20150105_00959, Oropetium_20150105_00961, Oropetium_20150105_01041, Oropetium_20150105_01124, Oropetium_20150105_01148, Oropetium_20150105_01213, Oropetium_20150105_01218, Oropetium_20150105_01219,
Oropetium_20150105_01240, Oropetium_20150105_01288, Oropetium_20150105_01324, Oropetium_20150105_01362, Oropetium_20150105_01388, Oropetium_20150105_01445, Oropetium_20150105_01484, Oropetium_20150105_01517, Oropetium_20150105_01623, Oropetium_20150105_01651, Oropetium_20150105_01903, Oropetium_20150105_01925, Oropetium_20150105_02045, Oropetium_20150105_02064, Oropetium_20150105_02097, Oropetium_20150105_02140, Oropetium_20150105_02179, Oropetium_20150105_02217, Oropetium_20150105_02221, Oropetium_20150105_02229, Oropetium_20150105_02239, Oropetium_20150105_02248, Oropetium_20150105_02288, Oropetium_20150105_02291, Oropetium_20150105_02325,
Oropetium_20150105_02330, Oropetium_20150105_02358, Oropetium_20150105_02359, Oropetium_20150105_02373, Oropetium_20150105_02398, Oropetium_20150105_02469, Oropetium_20150105_02530, Oropetium_20150105_02534, Oropetium_20150105_02569, Oropetium_20150105_02588, Oropetium_20150105_02589, Oropetium_20150105_02701, Oropetium_20150105_02788, Oropetium_20150105_02841, Oropetium_20150105_03001, Oropetium_20150105_03101, Oropetium_20150105_03154, Oropetium_20150105_03160, Oropetium_20150105_03172, Oropetium_20150105_03182, Oropetium_20150105_03184, Oropetium_20150105_03207, Oropetium_20150105_03358, Oropetium_20150105_03434, Oropetium_20150105_03470,
Oropetium_20150105_03532, Oropetium_20150105_03713, Oropetium_20150105_03734, Oropetium_20150105_03954, Oropetium_20150105_03993, Oropetium_20150105_04145, Oropetium_20150105_04293, Oropetium_20150105_04331, Oropetium_20150105_04368, Oropetium_20150105_04414, Oropetium_20150105_04539, Oropetium_20150105_04605, Oropetium_20150105_04633, Oropetium_20150105_04686, Oropetium_20150105_04725, Oropetium_20150105_04861, Oropetium_20150105_04939, Oropetium_20150105_05174, Oropetium_20150105_05297, Oropetium_20150105_05396, Oropetium_20150105_05412, Oropetium_20150105_05453, Oropetium_20150105_05500, Oropetium_20150105_05719, Oropetium_20150105_05741,
Oropetium_20150105_05836, Oropetium_20150105_05901, Oropetium_20150105_05908, Oropetium_20150105_06071, Oropetium_20150105_06134, Oropetium_20150105_06226, Oropetium_20150105_06320, Oropetium_20150105_06393, Oropetium_20150105_06403, Oropetium_20150105_06415, Oropetium_20150105_06473, Oropetium_20150105_06486, Oropetium_20150105_06567, Oropetium_20150105_06639, Oropetium_20150105_06840, Oropetium_20150105_06857, Oropetium_20150105_06894, Oropetium_20150105_06981, Oropetium_20150105_07015, Oropetium_20150105_07242, Oropetium_20150105_07326, Oropetium_20150105_07354, Oropetium_20150105_07376, Oropetium_20150105_07469, Oropetium_20150105_07539,
Oropetium_20150105_07646, Oropetium_20150105_07687, Oropetium_20150105_07774, Oropetium_20150105_07888, Oropetium_20150105_07953, Oropetium_20150105_07991, Oropetium_20150105_08027, Oropetium_20150105_08044, Oropetium_20150105_08110, Oropetium_20150105_08201, Oropetium_20150105_08276, Oropetium_20150105_08302, Oropetium_20150105_08357, Oropetium_20150105_08363, Oropetium_20150105_08437, Oropetium_20150105_08452, Oropetium_20150105_08456, Oropetium_20150105_08472, Oropetium_20150105_08498, Oropetium_20150105_08560, Oropetium_20150105_08659, Oropetium_20150105_08816, Oropetium_20150105_08822, Oropetium_20150105_08830, Oropetium_20150105_08873,
Oropetium_20150105_08913, Oropetium_20150105_08960, Oropetium_20150105_09114, Oropetium_20150105_09119, Oropetium_20150105_09127, Oropetium_20150105_09202, Oropetium_20150105_09206, Oropetium_20150105_09252, Oropetium_20150105_09253, Oropetium_20150105_09274, Oropetium_20150105_09376, Oropetium_20150105_09377, Oropetium_20150105_09388, Oropetium_20150105_09395, Oropetium_20150105_09402, Oropetium_20150105_09405, Oropetium_20150105_09551, Oropetium_20150105_09579, Oropetium_20150105_09599, Oropetium_20150105_09606, Oropetium_20150105_09607, Oropetium_20150105_09608, Oropetium_20150105_09694, Oropetium_20150105_09764, Oropetium_20150105_09806,
Oropetium_20150105_09835, Oropetium_20150105_09837, Oropetium_20150105_09848, Oropetium_20150105_09865, Oropetium_20150105_09915, Oropetium_20150105_10014, Oropetium_20150105_10025, Oropetium_20150105_10026, Oropetium_20150105_10139, Oropetium_20150105_10156, Oropetium_20150105_10266, Oropetium_20150105_10310, Oropetium_20150105_10374, Oropetium_20150105_10407, Oropetium_20150105_10494, Oropetium_20150105_10535, Oropetium_20150105_10540, Oropetium_20150105_10567, Oropetium_20150105_10700, Oropetium_20150105_10765, Oropetium_20150105_10776, Oropetium_20150105_10898, Oropetium_20150105_10904, Oropetium_20150105_11006, Oropetium_20150105_11014,
Oropetium_20150105_11074, Oropetium_20150105_11145, Oropetium_20150105_11146, Oropetium_20150105_11164, Oropetium_20150105_11181, Oropetium_20150105_11218, Oropetium_20150105_11224, Oropetium_20150105_11230, Oropetium_20150105_11240, Oropetium_20150105_11277, Oropetium_20150105_11280, Oropetium_20150105_11546, Oropetium_20150105_11575, Oropetium_20150105_11625, Oropetium_20150105_11752, Oropetium_20150105_11963, Oropetium_20150105_11966, Oropetium_20150105_11967, Oropetium_20150105_11979, Oropetium_20150105_12093, Oropetium_20150105_12127, Oropetium_20150105_12139, Oropetium_20150105_12141, Oropetium_20150105_12169, Oropetium_20150105_12223,
Oropetium_20150105_12238, Oropetium_20150105_12257, Oropetium_20150105_12337, Oropetium_20150105_12345, Oropetium_20150105_12381, Oropetium_20150105_12408, Oropetium_20150105_12438, Oropetium_20150105_12520, Oropetium_20150105_12734, Oropetium_20150105_12804, Oropetium_20150105_12928, Oropetium_20150105_12941, Oropetium_20150105_12958, Oropetium_20150105_13025, Oropetium_20150105_13072, Oropetium_20150105_13077, Oropetium_20150105_13219, Oropetium_20150105_13223, Oropetium_20150105_13248, Oropetium_20150105_13263, Oropetium_20150105_13274, Oropetium_20150105_13387, Oropetium_20150105_13408, Oropetium_20150105_13453, Oropetium_20150105_13479,
Oropetium_20150105_13554, Oropetium_20150105_13566, Oropetium_20150105_13578, Oropetium_20150105_13583, Oropetium_20150105_13614, Oropetium_20150105_13623, Oropetium_20150105_13670, Oropetium_20150105_13685, Oropetium_20150105_13717, Oropetium_20150105_13848, Oropetium_20150105_13918, Oropetium_20150105_13931, Oropetium_20150105_13994, Oropetium_20150105_13999, Oropetium_20150105_14134, Oropetium_20150105_14213, Oropetium_20150105_14227, Oropetium_20150105_14244, Oropetium_20150105_14327, Oropetium_20150105_14554, Oropetium_20150105_14573, Oropetium_20150105_14574, Oropetium_20150105_14620, Oropetium_20150105_14766, Oropetium_20150105_14767,
Oropetium_20150105_14788, Oropetium_20150105_14803, Oropetium_20150105_14834, Oropetium_20150105_14868, Oropetium_20150105_14873, Oropetium_20150105_14907, Oropetium_20150105_14910, Oropetium_20150105_14912, Oropetium_20150105_14926, Oropetium_20150105_14947, Oropetium_20150105_15044, Oropetium_20150105_15067, Oropetium_20150105_15081, Oropetium_20150105_15118, Oropetium_20150105_15146, Oropetium_20150105_15165, Oropetium_20150105_15417, Oropetium_20150105_15419, Oropetium_20150105_15463, Oropetium_20150105_15482, Oropetium_20150105_15525, Oropetium_20150105_15556, Oropetium_20150105_15681, Oropetium_20150105_15741, Oropetium_20150105_15785,
Oropetium_20150105_15818, Oropetium_20150105_15827, Oropetium_20150105_15927, Oropetium_20150105_15990, Oropetium_20150105_16004, Oropetium_20150105_16036, Oropetium_20150105_16107, Oropetium_20150105_16116, Oropetium_20150105_16204, Oropetium_20150105_16417, Oropetium_20150105_16420, Oropetium_20150105_16511, Oropetium_20150105_16546, Oropetium_20150105_16547, Oropetium_20150105_16579, Oropetium_20150105_16654, Oropetium_20150105_16723, Oropetium_20150105_16747, Oropetium_20150105_16883, Oropetium_20150105_16895, Oropetium_20150105_16896, Oropetium_20150105_17042, Oropetium_20150105_17222, Oropetium_20150105_17252, Oropetium_20150105_17371,
Oropetium_20150105_17377, Oropetium_20150105_17401, Oropetium_20150105_17452, Oropetium_20150105_17475, Oropetium_20150105_17549, Oropetium_20150105_17559, Oropetium_20150105_17581, Oropetium_20150105_17652, Oropetium_20150105_17751, Oropetium_20150105_17925, Oropetium_20150105_18029, Oropetium_20150105_18030, Oropetium_20150105_18099, Oropetium_20150105_18185, Oropetium_20150105_18195, Oropetium_20150105_18240, Oropetium_20150105_18314, Oropetium_20150105_18347, Oropetium_20150105_18423, Oropetium_20150105_18432, Oropetium_20150105_18469, Oropetium_20150105_18505, Oropetium_20150105_18516, Oropetium_20150105_18574, Oropetium_20150105_18624,
Oropetium_20150105_18736, Oropetium_20150105_18873, Oropetium_20150105_18947, Oropetium_20150105_19130, Oropetium_20150105_19290, Oropetium_20150105_19404, Oropetium_20150105_19468, Oropetium_20150105_19479, Oropetium_20150105_19485, Oropetium_20150105_19498, Oropetium_20150105_19539, Oropetium_20150105_19555, Oropetium_20150105_19737, Oropetium_20150105_19801, Oropetium_20150105_19932, Oropetium_20150105_19955, Oropetium_20150105_20070, Oropetium_20150105_20140, Oropetium_20150105_20163, Oropetium_20150105_20194, Oropetium_20150105_20298, Oropetium_20150105_20547, Oropetium_20150105_21025, Oropetium_20150105_21051, Oropetium_20150105_21063,
Oropetium_20150105_21108, Oropetium_20150105_21141, Oropetium_20150105_21233, Oropetium_20150105_21270, Oropetium_20150105_21649, Oropetium_20150105_21697, Oropetium_20150105_21741, Oropetium_20150105_21846, Oropetium_20150105_21962, Oropetium_20150105_21969, Oropetium_20150105_22006, Oropetium_20150105_22024, Oropetium_20150105_22151, Oropetium_20150105_22224, Oropetium_20150105_22228, Oropetium_20150105_22247, Oropetium_20150105_22264, Oropetium_20150105_22324, Oropetium_20150105_22330, Oropetium_20150105_22344, Oropetium_20150105_22356, Oropetium_20150105_22379, Oropetium_20150105_22631, Oropetium_20150105_22714, Oropetium_20150105_22749,
Oropetium_20150105_22751, Oropetium_20150105_22851, Oropetium_20150105_22936, Oropetium_20150105_22979, Oropetium_20150105_22992, Oropetium_20150105_22993, Oropetium_20150105_23006, Oropetium_20150105_23074, Oropetium_20150105_23170, Oropetium_20150105_23218, Oropetium_20150105_23255, Oropetium_20150105_23303, Oropetium_20150105_23355, Oropetium_20150105_23357, Oropetium_20150105_23425, Oropetium_20150105_23427, Oropetium_20150105_23442, Oropetium_20150105_23467, Oropetium_20150105_23619, Oropetium_20150105_23676, Oropetium_20150105_23677, Oropetium_20150105_23693, Oropetium_20150105_23780, Oropetium_20150105_23785, Oropetium_20150105_23897,
Oropetium_20150105_23956, Oropetium_20150105_24062, Oropetium_20150105_24111, Oropetium_20150105_24131, Oropetium_20150105_24146, Oropetium_20150105_24180, Oropetium_20150105_24244, Oropetium_20150105_24301, Oropetium_20150105_24402, Oropetium_20150105_24405, Oropetium_20150105_24426, Oropetium_20150105_24506, Oropetium_20150105_24581, Oropetium_20150105_24592, Oropetium_20150105_24593, Oropetium_20150105_24643, Oropetium_20150105_24683, Oropetium_20150105_24691, Oropetium_20150105_24738, Oropetium_20150105_24816, Oropetium_20150105_24846, Oropetium_20150105_24865, Oropetium_20150105_24868, Oropetium_20150105_24964, Oropetium_20150105_24984,
Oropetium_20150105_24987, Oropetium_20150105_24990, Oropetium_20150105_25096, Oropetium_20150105_25171, Oropetium_20150105_25190, Oropetium_20150105_25264, Oropetium_20150105_25286, Oropetium_20150105_25291, Oropetium_20150105_25325, Oropetium_20150105_25446, Oropetium_20150105_25470, Oropetium_20150105_25496, Oropetium_20150105_25527, Oropetium_20150105_25552, Oropetium_20150105_25588, Oropetium_20150105_25600, Oropetium_20150105_25615, Oropetium_20150105_25682, Oropetium_20150105_25692, Oropetium_20150105_25707, Oropetium_20150105_25822, Oropetium_20150105_25861, Oropetium_20150105_25907, Oropetium_20150105_25938, Oropetium_20150105_26014,
Oropetium_20150105_26029, Oropetium_20150105_26038, Oropetium_20150105_26073, Oropetium_20150105_26130, Oropetium_20150105_26232, Oropetium_20150105_26265, Oropetium_20150105_26456, Oropetium_20150105_26548, Oropetium_20150105_26678, Oropetium_20150105_26737, Oropetium_20150105_26829, Oropetium_20150105_26923, Oropetium_20150105_26959, Oropetium_20150105_26961, Oropetium_20150105_26982, Oropetium_20150105_27029, Oropetium_20150105_27082, Oropetium_20150105_27093, Oropetium_20150105_27096, Oropetium_20150105_27135, Oropetium_20150105_27163, Oropetium_20150105_27173, Oropetium_20150105_27194, Oropetium_20150105_27277, Oropetium_20150105_27278,
Oropetium_20150105_27389, Oropetium_20150105_27402, Oropetium_20150105_27412, Oropetium_20150105_27525, Oropetium_20150105_27548, Oropetium_20150105_27766, Oropetium_20150105_27787, Oropetium_20150105_27845, Oropetium_20150105_28046, Oropetium_20150105_28068, Oropetium_20150105_28122, Oropetium_20150105_28129, Oropetium_20150105_28205, Oropetium_20150105_28208, Oropetium_20150105_28217, Oropetium_20150105_28238, Oropetium_20150105_28327, Oropetium_20150105_28358, Oropetium_20150105_28401, Oropetium_20150105_28402

Regulon: Oropetium_20150105_01196 targets
